FAD biosynthesis in Ptilorrhoa leucosticta

Class: Cofactor biosynthesis. Proteins placed by automatic annotation (unreviewed entries).

Sub-pathway: FAD from FMN
Step 1 of 1: FAD synthase (EC 2.7.7.2). Genes: Flad1 (PTILEU_R12628, A0A7K8MNT2)
  FMN + ATP + H(+) = FAD + diphosphate [RHEA:17237]
